Organism: Candidatus Profftia tarda. Proteins placed by automatic annotation (unreviewed entries).

Member: apolipoprotein N-acyltransferase (EC 2.3.1.269). Genes: lnt (PROFFT_A_00780, A0A8E4EXW2)
  N-terminal S-1,2-diacyl-sn-glyceryl-L-cysteinyl-[lipoprotein] + a glycerophospholipid = N-acyl-S-1,2-diacyl-sn-glyceryl-L-cysteinyl-[lipoprotein] + a 2-acyl-sn-glycero-3-phospholipid + H(+) [RHEA:48228]

Pathway: lipoprotein biosynthesis (N-acyl transfer) (protein modification) in Candidatus Profftia tarda.
